Protein lipoylation via endogenous pathway in Spiribacter aquaticus

Class: Protein modification. Proteins placed by automatic annotation (unreviewed entries).

Sub-pathway: protein N(6)-(lipoyl)lysine from octanoyl-[acyl-carrier-protein]
Step 1 of 2: lipoyl(octanoyl) transferase (EC 2.3.1.181). Genes: lipB (FPL11_06965, A0A557RGW7)
  octanoyl-[ACP] + L-lysyl-[protein] = N(6)-octanoyl-L-lysyl-[protein] + holo-[ACP] + H(+) [RHEA:17665]
Step 2 of 2: lipoyl synthase (EC 2.8.1.8). Genes: lipA (FPL11_02615, A0A557RN46)
  [[Fe-S] cluster scaffold protein carrying a second [4Fe-4S](2+) cluster] + N(6)-octanoyl-L-lysyl-[protein] + 2 oxidized [2Fe-2S]-[ferredoxin] + 2 S-adenosyl-L-methionine + 4 H(+) = [[Fe-S] cluster scaffold protein] + N(6)-[(R)-dihydrolipoyl]-L-lysyl-[protein] + 4 Fe(3+) + 2 hydrogen sulfide + 2 5'-deoxyadenosine + 2 L-methionine + 2 reduced [2Fe-2S]-[ferredoxin] [RHEA:16585]
